Organism: Homo sapiens

Predicted complexes listed under this subunit:
1. [this subunit], ASPNAT [hu.MAP2]

Subunit: TSPAN5